L-isoleucine biosynthesis in Bacteroides faecium

Class: Amino-acid biosynthesis. Proteins placed by automatic annotation (unreviewed entries).

Sub-pathway: L-isoleucine from 2-oxobutanoate
Step 1 of 4: acetolactate synthase (EC 2.2.1.6). Genes: ilvN (BacF7301_25390, A0A6H0KUY2), ilvB (BacF7301_25395, A0A6H0KVE8)
  2 pyruvate + H(+) = (2S)-2-acetolactate + CO2 [RHEA:25249]
Step 3 of 4: dihydroxy-acid dehydratase (EC 4.2.1.9). Genes: ilvD (BacF7301_25400, A0A6H0KV34)
  (2R)-2,3-dihydroxy-3-methylbutanoate = 3-methyl-2-oxobutanoate + H2O [RHEA:24809]
  (2R,3R)-2,3-dihydroxy-3-methylpentanoate = (S)-3-methyl-2-oxopentanoate + H2O [RHEA:27694]
Step 4 of 4: branched-chain-amino-acid transaminase (EC 2.6.1.42). Genes: BacF7301_08790 (A0A6H0KNV1)
  L-leucine + 2-oxoglutarate = 4-methyl-2-oxopentanoate + L-glutamate [RHEA:18321]
  L-valine + 2-oxoglutarate = 3-methyl-2-oxobutanoate + L-glutamate [RHEA:24813]
  L-isoleucine + 2-oxoglutarate = (S)-3-methyl-2-oxopentanoate + L-glutamate [RHEA:24801]

Not placed at a step:
Other members. Genes: ilvC (BacF7301_25380, A0A6H0KVC9)
